guanosine deoxyribonucleotides de novo biosynthesis I

Organism: Oropetium thomaeum
Source: OthomaeumCyc enzyme list, placed on PMN pathways by enzyme name (computationally predicted pathway/genome database)

Steps:
1. GDP + a reduced thioredoxin => dGDP + an oxidized thioredoxin + H2O (EC 1.17.4.1; GDPREDUCT-RXN)
   enzyme: ribonucleoside-diphosphate reductase, encoded by Oropetium_20150105_17399, Oropetium_20150105_16015, Oropetium_20150105_04555
2. ATP + dGDP => ADP + dGTP (EC 2.7.4.6; DGDPKIN-RXN)
   no enzyme is linked to this step in the database

Genes (3): Oropetium_20150105_17399, Oropetium_20150105_16015, Oropetium_20150105_04555

Identifier: PWY-7226
Pathway class: Guanosine Deoxyribonucleotide De Novo Biosynthesis
Part of: superpathway of purine nucleotides de novo biosynthesis I; superpathway of guanosine nucleotides de novo biosynthesis I
Linked pathways: GDP -> guanosine ribonucleotides de novo biosynthesis
Evidence in the reference record: experimental

Summary (from the reference record of this pathway):
Once the ribonucleoside GDP is formed (see guanosine ribonucleotides de novo biosynthesis), it can be reduced to the deoxy form dGDP by the enzyme ribonucleoside diphosphate reductase. This enzyme can only accept ribonucleoside diphosphates, and are inacative with the mono- or triphosphate forms. dGDP is phosphorylated to the DNA precursor dGTP by the broad-substrate range nucleoside diphosphate kinase. This pathway is universal, and is found in archaea, bacteria, plants, fungi and animals.
